Pathway: Cyanoamino acid metabolism - Stutzerimonas stutzeri CCUG 29243
KEGG pathway psc00460
Organism: Stutzerimonas stutzeri CCUG 29243 (Prokaryotes > Bacteria > other Gammaproteobacteria > Stutzerimonas)
Derived from the reference map by orthology, which does not show that the pathway is active here.
Class: Metabolism > Metabolism of other amino acids

## Reactions
- Formamide => Ammonia. Formamide + H2O <=> Formate + Ammonia (R00524, EC 3.5.1.49). Catalysed by formamidase: A458_07925.
- L-Asparagine => L-Aspartate. L-Asparagine + H2O <=> L-Aspartate + Ammonia (R00485, EC 3.5.1.1). Catalysed by L-asparaginase: A458_20320.
- 3-Cyano-L-alanine => gamma-Glutamyl-beta-cyanoalanine. 3-Cyano-L-alanine + L-Glutamate <=> gamma-Glutamyl-beta-cyanoalanine + H2O (R03970, EC 2.3.2.2). Catalysed by gamma-glutamyltranspeptidase / glutathione hydrolase: A458_01280.
- 3-Aminopropiononitrile => gamma-Glutamyl-beta-aminopropiononitrile. 3-Aminopropiononitrile + L-Glutamate <=> gamma-Glutamyl-beta-aminopropiononitrile + H2O (R03971, EC 2.3.2.2). Catalysed by gamma-glutamyltranspeptidase / glutathione hydrolase: A458_01280.
- Dhurrin => (S)-4-Hydroxymandelonitrile. Dhurrin + H2O <=> (S)-4-Hydroxymandelonitrile + beta-D-Glucose (R10035, EC 3.2.1.21). Catalysed by beta-glucosidase: A458_14310.
- Glycine <=> L-Serine. 5,10-Methylenetetrahydrofolate + Glycine + H2O <=> Tetrahydrofolate + L-Serine (R00945, EC 2.1.2.1). Catalysed by glycine hydroxymethyltransferase: glyA (A458_17065).
- Prunasin => Mandelonitrile. Prunasin + H2O <=> Mandelonitrile + D-Glucose (R02558, EC 3.2.1.21). Catalysed by beta-glucosidase: A458_14310.
- Amygdalin => Prunasin. Prunasin + D-Glucose <=> Amygdalin + H2O (R02985, EC 3.2.1.21). Catalysed by beta-glucosidase: A458_14310.
- Lotaustralin => (2R)-2-Hydroxy-2-methylbutanenitrile. Lotaustralin + H2O <=> (2R)-2-Hydroxy-2-methylbutanenitrile + beta-D-Glucose (R10039, EC 3.2.1.21). Catalysed by beta-glucosidase: A458_14310.
- Linamarin => Acetone cyanohydrin. Linamarin + H2O <=> Acetone cyanohydrin + beta-D-Glucose (R10040, EC 3.2.1.21). Catalysed by beta-glucosidase: A458_14310.
